A KEGG organism pathway
Organism: Acinetobacter shaoyimingii (Prokaryotes > Bacteria > other Gammaproteobacteria > Acinetobacter)
The steps and any description are KEGG's general ones. This genome's genes are matched to them by orthology.

Reaction sequence 1:
Step 1: Acetyl-[acyl-carrier protein] + Malonyl-[acyl-carrier protein] => Acetoacetyl-[acp]. Acetyl-[acyl-carrier protein] + Malonyl-[acyl-carrier protein] <=> Acetoacetyl-[acp] + CO2 + Acyl-carrier protein (R04355, EC 2.3.1.41). Catalysed by 3-oxoacyl-[acyl-carrier-protein] synthase I: G8E00_04045.
Step 2: Acetoacetyl-[acp] <=> (3R)-3-Hydroxybutanoyl-[acyl-carrier protein]. (3R)-3-Hydroxybutanoyl-[acyl-carrier protein] + NADP+ <=> Acetoacetyl-[acp] + NADPH + H+ (R04533, EC 1.1.1.100). Catalysed by 3-oxoacyl-[acyl-carrier protein] reductase: G8E00_06935, fabG (G8E00_12725), G8E00_15320.
Step 3: (3R)-3-Hydroxybutanoyl-[acyl-carrier protein] <=> But-2-enoyl-[acyl-carrier protein]. (3R)-3-Hydroxybutanoyl-[acyl-carrier protein] <=> But-2-enoyl-[acyl-carrier protein] + H2O (R04428, EC 4.2.1.59). Catalysed by 3-hydroxyacyl-[acyl-carrier-protein] dehydratase: fabZ (G8E00_08625).
Step 4: But-2-enoyl-[acyl-carrier protein] <=> Butyryl-[acp]. Butyryl-[acp] + NAD+ <=> But-2-enoyl-[acyl-carrier protein] + NADH + H+ (R04429, EC 1.3.1.9). Catalysed by enoyl-[acyl-carrier protein] reductase I: G8E00_13605. Alternatively: Butyryl-[acp] + NADP+ <=> But-2-enoyl-[acyl-carrier protein] + NADPH + H+ (R04430, EC 1.3.1.10). Catalysed by enoyl-[acyl-carrier protein] reductase I: G8E00_13605.
Step 5: Butyryl-[acp] + Malonyl-[acyl-carrier protein] => 3-Oxohexanoyl-[acp]. Butyryl-[acp] + Malonyl-[acyl-carrier protein] <=> 3-Oxohexanoyl-[acp] + CO2 + Acyl-carrier protein (R04952, EC 2.3.1.41). Catalysed by 3-oxoacyl-[acyl-carrier-protein] synthase I: G8E00_04045.
Step 6: 3-Oxohexanoyl-[acp] <=> (3R)-3-Hydroxyhexanoyl-[acyl-carrier protein]. (3R)-3-Hydroxyhexanoyl-[acyl-carrier protein] + NADP+ <=> 3-Oxohexanoyl-[acp] + NADPH + H+ (R04953, EC 1.1.1.100). Catalysed by 3-oxoacyl-[acyl-carrier protein] reductase: G8E00_06935, fabG, G8E00_15320.
Step 7: (3R)-3-Hydroxyhexanoyl-[acyl-carrier protein] <=> trans-Hex-2-enoyl-[acp]. (3R)-3-Hydroxyhexanoyl-[acyl-carrier protein] <=> trans-Hex-2-enoyl-[acp] + H2O (R04954, EC 4.2.1.59). Catalysed by 3-hydroxyacyl-[acyl-carrier-protein] dehydratase: fabZ.
Step 8: trans-Hex-2-enoyl-[acp] <=> Hexanoyl-[acp]. Hexanoyl-[acp] + NAD+ <=> trans-Hex-2-enoyl-[acp] + NADH + H+ (R04955, EC 1.3.1.9). Catalysed by enoyl-[acyl-carrier protein] reductase I: G8E00_13605. Alternatively: Hexanoyl-[acp] + NADP+ <=> trans-Hex-2-enoyl-[acp] + NADPH + H+ (R04956, EC 1.3.1.10). Catalysed by enoyl-[acyl-carrier protein] reductase I: G8E00_13605.
Step 9: Hexanoyl-[acp] + Malonyl-[acyl-carrier protein] => 3-Oxooctanoyl-[acp]. Hexanoyl-[acp] + Malonyl-[acyl-carrier protein] <=> 3-Oxooctanoyl-[acp] + CO2 + Acyl-carrier protein (R04957, EC 2.3.1.41). Catalysed by 3-oxoacyl-[acyl-carrier-protein] synthase I: G8E00_04045.
Step 10: 3-Oxooctanoyl-[acp] <=> (3R)-3-Hydroxyoctanoyl-[acyl-carrier protein]. (3R)-3-Hydroxyoctanoyl-[acyl-carrier protein] + NADP+ <=> 3-Oxooctanoyl-[acp] + NADPH + H+ (R04536, EC 1.1.1.100). Catalysed by 3-oxoacyl-[acyl-carrier protein] reductase: G8E00_06935, fabG, G8E00_15320.
Step 11: (3R)-3-Hydroxyoctanoyl-[acyl-carrier protein] <=> trans-Oct-2-enoyl-[acp]. (3R)-3-Hydroxyoctanoyl-[acyl-carrier protein] <=> trans-Oct-2-enoyl-[acp] + H2O (R04537, EC 4.2.1.59). Catalysed by 3-hydroxyacyl-[acyl-carrier-protein] dehydratase: fabZ.
Step 12: trans-Oct-2-enoyl-[acp] <=> Octanoyl-[acp]. Octanoyl-[acp] + NAD+ <=> trans-Oct-2-enoyl-[acp] + NADH + H+ (R04958, EC 1.3.1.9). Catalysed by enoyl-[acyl-carrier protein] reductase I: G8E00_13605. Alternatively: Octanoyl-[acp] + NADP+ <=> trans-Oct-2-enoyl-[acp] + NADPH + H+ (R04959, EC 1.3.1.10). Catalysed by enoyl-[acyl-carrier protein] reductase I: G8E00_13605.
Step 13: Octanoyl-[acp] + Malonyl-[acyl-carrier protein] => 3-Oxodecanoyl-[acp]. Octanoyl-[acp] + Malonyl-[acyl-carrier protein] <=> 3-Oxodecanoyl-[acp] + CO2 + Acyl-carrier protein (R04960, EC 2.3.1.41). Catalysed by 3-oxoacyl-[acyl-carrier-protein] synthase I: G8E00_04045.
Step 14: 3-Oxodecanoyl-[acp] <=> (3R)-3-Hydroxydecanoyl-[acyl-carrier protein]. (3R)-3-Hydroxydecanoyl-[acyl-carrier protein] + NADP+ <=> 3-Oxodecanoyl-[acp] + NADPH (R04534, EC 1.1.1.100). Catalysed by 3-oxoacyl-[acyl-carrier protein] reductase: G8E00_06935, fabG, G8E00_15320.
Step 15: (3R)-3-Hydroxydecanoyl-[acyl-carrier protein] <=> trans-Dec-2-enoyl-[acp]. (3R)-3-Hydroxydecanoyl-[acyl-carrier protein] <=> trans-Dec-2-enoyl-[acp] + H2O (R04535, EC 4.2.1.59). Catalysed by 3-hydroxyacyl-[acyl-carrier-protein] dehydratase: fabZ.
Step 16: trans-Dec-2-enoyl-[acp] <=> Decanoyl-[acp]. Decanoyl-[acp] + NAD+ <=> trans-Dec-2-enoyl-[acp] + NADH + H+ (R04961, EC 1.3.1.9). Catalysed by enoyl-[acyl-carrier protein] reductase I: G8E00_13605. Alternatively: Decanoyl-[acp] + NADP+ <=> trans-Dec-2-enoyl-[acp] + NADPH + H+ (R04962, EC 1.3.1.10). Catalysed by enoyl-[acyl-carrier protein] reductase I: G8E00_13605.
Step 17: Decanoyl-[acp] + Malonyl-[acyl-carrier protein] => 3-Oxododecanoyl-[acp]. Decanoyl-[acp] + Malonyl-[acyl-carrier protein] <=> 3-Oxododecanoyl-[acp] + CO2 + Acyl-carrier protein (R04963, EC 2.3.1.41). Catalysed by 3-oxoacyl-[acyl-carrier-protein] synthase I: G8E00_04045.
Step 18: 3-Oxododecanoyl-[acp] <=> (3R)-3-Hydroxydodecanoyl-[acyl-carrier protein]. (3R)-3-Hydroxydodecanoyl-[acyl-carrier protein] + NADP+ <=> 3-Oxododecanoyl-[acp] + NADPH + H+ (R04964, EC 1.1.1.100). Catalysed by 3-oxoacyl-[acyl-carrier protein] reductase: G8E00_06935, fabG, G8E00_15320.
Step 19: (3R)-3-Hydroxydodecanoyl-[acyl-carrier protein] <=> trans-Dodec-2-enoyl-[acp]. (3R)-3-Hydroxydodecanoyl-[acyl-carrier protein] <=> trans-Dodec-2-enoyl-[acp] + H2O (R04965, EC 4.2.1.59). Catalysed by 3-hydroxyacyl-[acyl-carrier-protein] dehydratase: fabZ.
Step 20: trans-Dodec-2-enoyl-[acp] <=> Dodecanoyl-[acyl-carrier protein]. Dodecanoyl-[acyl-carrier protein] + NAD+ <=> trans-Dodec-2-enoyl-[acp] + NADH + H+ (R04724, EC 1.3.1.9). Catalysed by enoyl-[acyl-carrier protein] reductase I: G8E00_13605. Alternatively: Dodecanoyl-[acyl-carrier protein] + NADP+ <=> trans-Dodec-2-enoyl-[acp] + NADPH + H+ (R04725, EC 1.3.1.10). Catalysed by enoyl-[acyl-carrier protein] reductase I: G8E00_13605.
Step 21: Dodecanoyl-[acyl-carrier protein] + Malonyl-[acyl-carrier protein] => 3-Oxotetradecanoyl-[acp]. Dodecanoyl-[acyl-carrier protein] + Malonyl-[acyl-carrier protein] <=> 3-Oxotetradecanoyl-[acp] + CO2 + Acyl-carrier protein (R04726, EC 2.3.1.41). Catalysed by 3-oxoacyl-[acyl-carrier-protein] synthase I: G8E00_04045.
Step 22: 3-Oxotetradecanoyl-[acp] <=> (3R)-3-Hydroxytetradecanoyl-[acyl-carrier protein]. (3R)-3-Hydroxytetradecanoyl-[acyl-carrier protein] + NADP+ <=> 3-Oxotetradecanoyl-[acp] + NADPH + H+ (R04566, EC 1.1.1.100). Catalysed by 3-oxoacyl-[acyl-carrier protein] reductase: G8E00_06935, fabG, G8E00_15320.
Step 23: (3R)-3-Hydroxytetradecanoyl-[acyl-carrier protein] <=> trans-Tetradec-2-enoyl-[acp]. (3R)-3-Hydroxytetradecanoyl-[acyl-carrier protein] <=> trans-Tetradec-2-enoyl-[acp] + H2O (R04568, EC 4.2.1.59). Catalysed by 3-hydroxyacyl-[acyl-carrier-protein] dehydratase: fabZ.
Step 24: trans-Tetradec-2-enoyl-[acp] <=> Tetradecanoyl-[acp]. Tetradecanoyl-[acp] + NAD+ <=> trans-Tetradec-2-enoyl-[acp] + NADH + H+ (R04966, EC 1.3.1.9). Catalysed by enoyl-[acyl-carrier protein] reductase I: G8E00_13605. Alternatively: Tetradecanoyl-[acp] + NADP+ <=> trans-Tetradec-2-enoyl-[acp] + NADPH + H+ (R04967, EC 1.3.1.10). Catalysed by enoyl-[acyl-carrier protein] reductase I: G8E00_13605.
Step 25: Tetradecanoyl-[acp] + Malonyl-[acyl-carrier protein] => 3-Oxohexadecanoyl-[acp]. Tetradecanoyl-[acp] + Malonyl-[acyl-carrier protein] <=> 3-Oxohexadecanoyl-[acp] + CO2 + Acyl-carrier protein (R04968, EC 2.3.1.41). Catalysed by 3-oxoacyl-[acyl-carrier-protein] synthase I: G8E00_04045.
Step 26: 3-Oxohexadecanoyl-[acp] <=> (3R)-3-Hydroxypalmitoyl-[acyl-carrier protein]. (3R)-3-Hydroxypalmitoyl-[acyl-carrier protein] + NADP+ <=> 3-Oxohexadecanoyl-[acp] + NADPH + H+ (R04543, EC 1.1.1.100). Catalysed by 3-oxoacyl-[acyl-carrier protein] reductase: G8E00_06935, fabG, G8E00_15320.
Step 27: (3R)-3-Hydroxypalmitoyl-[acyl-carrier protein] <=> trans-Hexadec-2-enoyl-[acp]. (3R)-3-Hydroxypalmitoyl-[acyl-carrier protein] <=> trans-Hexadec-2-enoyl-[acp] + H2O (R04544, EC 4.2.1.59). Catalysed by 3-hydroxyacyl-[acyl-carrier-protein] dehydratase: fabZ.
Step 28: trans-Hexadec-2-enoyl-[acp] <=> Hexadecanoyl-[acp]. Hexadecanoyl-[acp] + NAD+ <=> trans-Hexadec-2-enoyl-[acp] + NADH + H+ (R04969, EC 1.3.1.9). Catalysed by enoyl-[acyl-carrier protein] reductase I: G8E00_13605. Alternatively: Hexadecanoyl-[acp] + NADP+ <=> trans-Hexadec-2-enoyl-[acp] + NADPH + H+ (R04970, EC 1.3.1.10). Catalysed by enoyl-[acyl-carrier protein] reductase I: G8E00_13605.

Reaction sequence 2 (genes listed for only part of it):
Step 1: Acetyl-CoA <=> Malonyl-CoA. ATP + Acetyl-CoA + HCO3- <=> ADP + Orthophosphate + Malonyl-CoA (R00742, EC 6.4.1.2). Catalysed by acetyl-CoA carboxylase, biotin carboxylase subunit: accC (G8E00_08360); acetyl-CoA carboxylase carboxyl transferase subunit alpha: G8E00_03330; acetyl-CoA carboxylase carboxyl transferase subunit beta: G8E00_03690; acetyl-CoA carboxylase biotin carboxyl carrier protein: accB (G8E00_08355).
Step 2: Malonyl-CoA => Malonyl-[acyl-carrier protein]. Malonyl-CoA + Acyl-carrier protein <=> CoA + Malonyl-[acyl-carrier protein] (R01626, EC 2.3.1.39). Catalysed by [acyl-carrier-protein] S-malonyltransferase: fabD (G8E00_12730).
Step 3: From the substrate of step 1: Acetyl-CoA => Acetyl-[acyl-carrier protein]. Reaction R01624. No gene is listed for this step.
Step 4: Acetyl-[acyl-carrier protein] + Malonyl-[acyl-carrier protein] => Acetoacetyl-[acp]. Reaction R04355 (G8E00_04045), as in step 1 of reaction sequence 1.

Further reactions:
- Hexadecanoic acid => Palmitoyl-CoA. ATP + Hexadecanoic acid + CoA <=> AMP + Palmitoyl-CoA + Diphosphate (R01280, EC 6.2.1.3). Catalysed by long-chain-fatty-acid---CoA ligase: G8E00_05940, G8E00_15125.
- Acyl-[acyl-carrier protein] + Malonyl-[acyl-carrier protein] => 3-Oxoacyl-[acyl-carrier protein]. Acyl-[acyl-carrier protein] + Malonyl-[acyl-carrier protein] <=> 3-Oxoacyl-[acyl-carrier protein] + CO2 + Acyl-carrier protein (R02768, EC 2.3.1.41). Catalysed by 3-oxoacyl-[acyl-carrier-protein] synthase I: G8E00_04045.
- 3-Oxoacyl-[acyl-carrier protein] <=> (3R)-3-Hydroxyacyl-[acyl-carrier protein]. (3R)-3-Hydroxyacyl-[acyl-carrier protein] + NADP+ <=> 3-Oxoacyl-[acyl-carrier protein] + NADPH + H+ (R02767, EC 1.1.1.100). Catalysed by 3-oxoacyl-[acyl-carrier protein] reductase: G8E00_06935, fabG, G8E00_15320.
- (3R)-3-Hydroxyacyl-[acyl-carrier protein] <=> trans-2,3-Dehydroacyl-[acyl-carrier protein]. (3R)-3-Hydroxyacyl-[acyl-carrier protein] <=> trans-2,3-Dehydroacyl-[acyl-carrier protein] + H2O (R10208, EC 4.2.1.59). Catalysed by 3-hydroxyacyl-[acyl-carrier-protein] dehydratase: fabZ.
- trans-2,3-Dehydroacyl-[acyl-carrier protein] <=> Acyl-[acyl-carrier protein]. Acyl-[acyl-carrier protein] + NAD+ <=> trans-2,3-Dehydroacyl-[acyl-carrier protein] + NADH + H+ (R01403, EC 1.3.1.9). Catalysed by enoyl-[acyl-carrier protein] reductase I: G8E00_13605.
- trans-2,3-Dehydroacyl-[acyl-carrier protein] <=> Acyl-[acyl-carrier protein]. Acyl-[acyl-carrier protein] + NADP+ <=> trans-2,3-Dehydroacyl-[acyl-carrier protein] + NADPH + H+ (R01404, EC 1.3.1.10). Catalysed by enoyl-[acyl-carrier protein] reductase I: G8E00_13605.
- Hexadecanoyl-[acp] + Malonyl-[acyl-carrier protein] => 3-Oxostearoyl-[acp]. Hexadecanoyl-[acp] + Malonyl-[acyl-carrier protein] <=> 3-Oxostearoyl-[acp] + Acyl-carrier protein + CO2 (R07762, EC 2.3.1.41). Catalysed by 3-oxoacyl-[acyl-carrier-protein] synthase I: G8E00_04045.
- 3-Oxostearoyl-[acp] <=> (3R)-3-Hydroxyoctadecanoyl-[acyl-carrier protein]. 3-Oxostearoyl-[acp] + NADPH + H+ <=> (3R)-3-Hydroxyoctadecanoyl-[acyl-carrier protein] + NADP+ (R07763, EC 1.1.1.100). Catalysed by 3-oxoacyl-[acyl-carrier protein] reductase: G8E00_06935, fabG, G8E00_15320.
- (3R)-3-Hydroxyoctadecanoyl-[acyl-carrier protein] <=> (2E)-Octadecenoyl-[acp]. (3R)-3-Hydroxyoctadecanoyl-[acyl-carrier protein] <=> (2E)-Octadecenoyl-[acp] + H2O (R07764, EC 2.3.1.-, 4.2.1.-). Catalysed by 3-hydroxyacyl-[acyl-carrier-protein] dehydratase: fabZ.
- (2E)-Octadecenoyl-[acp] <=> Octadecanoyl-[acyl-carrier protein]. (2E)-Octadecenoyl-[acp] + NADH + H+ <=> Octadecanoyl-[acyl-carrier protein] + NAD+ (R07765, EC 1.3.1.9). Catalysed by enoyl-[acyl-carrier protein] reductase I: G8E00_13605.
- Long-chain fatty acid => Long-chain acyl-CoA. ATP + Long-chain fatty acid + CoA <=> AMP + Diphosphate + Long-chain acyl-CoA (R00390, EC 6.2.1.3). Catalysed by long-chain-fatty-acid---CoA ligase: G8E00_05940, G8E00_15125.

Other genes on the map:
- acpP (G8E00_12720): acyl carrier protein [K02078]

This pathway is Fatty acid biosynthesis - Acinetobacter shaoyimingii.
KEGG pathway asha00061
Class: Metabolism > Lipid metabolism

Modules complete in this genome:
- beta-Oxidation, acyl-CoA synthesis (M00086)
- Fatty acid biosynthesis, elongation (M00083)
